Siroheme biosynthesis in Vreelandella rituensis

Class: Porphyrin-containing compound metabolism. Proteins placed by automatic annotation (unreviewed entries).

Other members. Genes: cobA (DU506_16390, A0A368TSJ3), cobA (DU506_04985, A0A368U8T2)
